Organism: Vaccinium macrocarpon
Source: MapMan bin assignment (PLAZA 5.0)

Genes assigned to this bin (1):
- vmacro14391

MapMan bin: Protein biosynthesis > mRNA quality control > NMD Nonsense-Mediated Decay > SMG1C protein kinase complex > component SMG8
Identifier: 17.3.2.2.2
Parent bin: Protein biosynthesis > mRNA quality control > NMD Nonsense-Mediated Decay > SMG1C protein kinase complex
